One subsystem of Path2Models BMID000000141419, a genome-scale metabolic model of Plasmodium yoelii yoelii 17XNL: 13 reactions and 17 genes.
The model assigns no subsystems; reactions are grouped by the KEGG pathway of their KEGG reaction, so a group may be only a fragment of its pathway. Arrows are two-way because the pipeline did not curate directions.

1. D-fructose-1,6-bisphosphate D-glyceraldehyde-3-phosphate-lyase (glycerone-phosphate-forming), EC 4.1.2.13
   D-fructofuranose 1,6-bisphosphate(4-) <-> D-glyceraldehyde 3-phosphate + glycerone phosphate  (intracellular)
   Genes: PY03709
   KEGG R01068, R01070

2. ATP:D-fructose-6-phosphate 1-phosphotransferase, EC 2.7.1.11
   H(+) + D-fructofuranose 1,6-bisphosphate(4-) + ADP <-> ATP + beta-D-fructofuranose 6-phosphate(2-)  (intracellular)
   Genes: PY01321
   KEGG R00756, R04779

3. D-Fructose-1,6-bisphosphate 1-phosphohydrolase, EC 3.1.3.11
   H2O + D-fructofuranose 1,6-bisphosphate(4-) <-> beta-D-fructofuranose 6-phosphate(2-) + phosphate  (intracellular)
   Genes: PY01321
   KEGG R00762, R04780

4. Acetate:CoA ligase (AMP-forming), EC 6.2.1.1
   diphosphate(3-) + AMP + acetyl-CoA(4-) <-> CoA + acetate + ATP  (intracellular)
   Genes: PY02707
   KEGG R00235

5. phosphate:oxaloacetate carboxy-lyase (adding phosphate;phosphoenolpyruvate-forming), EC 4.1.1.31
   H(+) + oxaloacetate + phosphate <-> CO(2) + H2O + phosphoenolpyruvate  (intracellular)
   Genes: PY00206 or PY01233
   KEGG R00345

6. pyruvate:ferredoxin 2-oxidoreductase (CoA-acetylating), EC 1.2.7.-, 1.2.7.1
   H(+) + CO(2) + reduced ferredoxin + acetyl-CoA(4-) <-> CoA + oxidized ferredoxin + pyruvate  (intracellular)
   Genes: PY00573 or PY00819 or PY04573 or PY04793 or PY07062
   KEGG R01196

7. ATP:pyruvate,water phosphotransferase, EC 2.7.9.2
   H2O + pyruvate + ATP <-> 2 H(+) + AMP + phosphoenolpyruvate + phosphate  (intracellular)
   Genes: PY03879 or PY04645
   KEGG R00199

8. 2-phospho-D-glycerate hydro-lyase (phosphoenolpyruvate-forming), EC 4.2.1.11
   H2O + phosphoenolpyruvate <-> 2-phospho-D-glycerate  (intracellular)
   Genes: PY06644 or PY07801
   KEGG R00658

9. methanol:NAD+ oxidoreductase, EC 1.1.1.244
   H(+) + NADH(2-) + formaldehyde <-> methanol + NAD(+)  (intracellular)
   Genes: PY04285
   KEGG R00605

10. Methanol:oxygen oxidereductase, EC 1.1.3.13
   hydrogen peroxide + formaldehyde <-> methanol + dioxygen  (intracellular)
   Genes: PY04285
   KEGG R00608

11. methanol:ferricytochrome-c oxidoreductase, EC 1.1.2.7
   2 H(+) + 2 ferrocytochrome c + formaldehyde <-> methanol + 2 ferricytochrome c  (intracellular)
   Genes: PY04285
   KEGG R01146

12. 5,10-Methylenetetrahydrofolate:glycine hydroxymethyltransferase, EC 2.1.2.1
   (6R)-5,10-methylenetetrahydrofolate + H2O + glycine <-> L-serine + (6S)-5,6,7,8-tetrahydrofolate  (intracellular)
   Genes: PY00962 or PY02845
   KEGG R00945

13. L-Serine:glyoxylate aminotransferase, EC 2.6.1.45
   L-serine + glyoxylate <-> glycine + 3-hydroxypyruvate  (intracellular)
   Genes: PY00962
   KEGG R00588

Genes: PY03709, PY06644, PY07801, PY01321, PY02707, PY00962, PY02845, PY00206, PY01233, PY04285, PY00573, PY00819, PY04573, PY04793, PY07062, PY03879, PY04645

Subsystem: Methane metabolism